L-proline biosynthesis in Actinomyces howellii

Class: Amino-acid biosynthesis. Proteins placed by automatic annotation (unreviewed entries).

Sub-pathway: L-glutamate 5-semialdehyde from L-glutamate
Step 1 of 2: glutamate 5-kinase (EC 2.7.2.11). Genes: proB (NCTC11636_00120, A0A3S4RUX0)
  L-glutamate + ATP = L-glutamyl 5-phosphate + ADP [RHEA:14877]
Step 2 of 2: glutamate-5-semialdehyde dehydrogenase (EC 1.2.1.41). Genes: proA (NCTC11636_00123, A0A3S5EGV2)
  L-glutamate 5-semialdehyde + phosphate + NADP(+) = L-glutamyl 5-phosphate + NADPH + H(+) [RHEA:19541]

Sub-pathway: L-proline from L-glutamate 5-semialdehyde
Step 1 of 1: pyrroline-5-carboxylate reductase (EC 1.5.1.2). Genes: proC (NCTC11636_00834, A0A448HFC4)
  L-proline + NADP(+) = (S)-1-pyrroline-5-carboxylate + NADPH + 2 H(+) [RHEA:14109]
  L-proline + NAD(+) = (S)-1-pyrroline-5-carboxylate + NADH + 2 H(+) [RHEA:14105]
